MapMan bin: RNA biosynthesis > RNA polymerase I-dependent transcription > TFIf basal transcription factor heterodimer > small subunit *(NRPA14)
Species: Solanum tuberosum
Database: MapMan bin assignment (Mercator4 v7, UniTato)
Identifier: 14.2.3.1
Parent bin: RNA biosynthesis > RNA polymerase I-dependent transcription > TFIf basal transcription factor heterodimer

Genes assigned to this bin (2):
- Soltu.DM.01G005560
- Soltu.DM.09G003180
